Pathway: Teichoic acid biosynthesis - Muribaculum gordoncarteri
KEGG pathway mgod00552
Organism: Muribaculum gordoncarteri (Prokaryotes > Bacteria > Bacteroidota > Muribaculum)
Genes are placed on KEGG's reference pathway by orthology. The organism may not use every step.
Class: Metabolism > Glycan biosynthesis and metabolism

## Reactions
di-trans,poly-cis-Undecaprenyl diphosphate => di-trans,poly-cis-Undecaprenyl phosphate. di-trans,poly-cis-Undecaprenyl diphosphate + H2O <=> di-trans,poly-cis-Undecaprenyl phosphate + Orthophosphate (R05627, EC 3.6.1.27). Catalysed by undecaprenyl-diphosphatase: E7746_01225.
CDP-glycerol + 4-O-[(2R)-1-Glycerophospho]-N-acetyl-beta-D-mannosaminyl-(1->4)-N-acetyl-alpha-D-glucosaminyl-diphospho-ditrans,octacis-undecaprenol => PolyGroP-WTA. n CDP-glycerol + 4-O-[(2R)-1-Glycerophospho]-N-acetyl-beta-D-mannosaminyl-(1->4)-N-acetyl-alpha-D-glucosaminyl-diphospho-ditrans,octacis-undecaprenol <=> n CMP + PolyGroP-WTA (R12861, EC 2.7.8.12). Catalysed by CDP-glycerol glycerophosphotransferase: E7746_04385.
